Triacylglycerol degradation in Bos mutus

Class: Glycerolipid metabolism. Proteins placed by automatic annotation (unreviewed entries).

Member: triacylglycerol lipase (EC 3.1.1.3); hormone-sensitive lipase (EC 3.1.1.79). Genes: E5288_WYG016615 (A0A6B0SAT0)
  a triacylglycerol + H2O = a diacylglycerol + a fatty acid + H(+) [RHEA:12044]
  1-(9Z-octadecenoyl)-glycerol + H2O = glycerol + (9Z)-octadecenoate + H(+) [RHEA:38487]
  1,2,3-tri-(9Z-octadecenoyl)-glycerol + H2O = di-(9Z)-octadecenoylglycerol + (9Z)-octadecenoate + H(+) [RHEA:38575]
  2-(9Z-octadecenoyl)-glycerol + H2O = glycerol + (9Z)-octadecenoate + H(+) [RHEA:38491]
  1,2-di-(9Z-octadecenoyl)-glycerol + (9Z)-octadecenoate + H(+) = 1,2,3-tri-(9Z-octadecenoyl)-glycerol + H2O [RHEA:38379]
  2-(5Z,8Z,11Z,14Z-eicosatetraenoyl)-glycerol + H2O = glycerol + (5Z,8Z,11Z,14Z)-eicosatetraenoate + H(+) [RHEA:26132]
  2,3-di-(9Z)-octadecenoyl-sn-glycerol + H2O = 2-(9Z-octadecenoyl)-glycerol + (9Z)-octadecenoate + H(+) [RHEA:38383]
  1,2-di-(9Z-octadecenoyl)-glycerol + H2O = 2-(9Z-octadecenoyl)-glycerol + (9Z)-octadecenoate + H(+) [RHEA:38659]
  a monoacylglycerol + H2O = glycerol + a fatty acid + H(+) [RHEA:15245]
  1,3-di-(9Z-octadecenoyl)-glycerol + H2O = 1-(9Z-octadecenoyl)-glycerol + (9Z)-octadecenoate + H(+) [RHEA:39939]
  1,2-di-(9Z-octadecenoyl)-sn-glycerol + H2O = (9Z-octadecenoyl)-glycerol + (9Z)-octadecenoate + H(+) [RHEA:39935]
  1-O-hexadecyl-2-acetyl-sn-glycerol + H2O = 1-O-hexadecyl-sn-glycerol + acetate + H(+) [RHEA:38563]
  cholesteryl (9Z-octadecenoate) + H2O = cholesterol + (9Z)-octadecenoate + H(+) [RHEA:33875]
  1,2-di-(9Z-octadecenoyl)-glycerol + H2O = (9Z-octadecenoyl)-glycerol + (9Z)-octadecenoate + H(+) [RHEA:38455]
  all-trans-retinyl hexadecanoate + H2O = all-trans-retinol + hexadecanoate + H(+) [RHEA:13933]
  a diacylglycerol + H2O = a monoacylglycerol + a fatty acid + H(+) [RHEA:32731]
